External stimuli response > gravity
Salvia bowleyana, MapMan bin assignment (PLAZA 5.0)

Identifier: 26.3
Parent bin: External stimuli response
Child terms with annotated genes: External stimuli response > gravity > sensing and signalling (9)

External stimuli response > gravity > sensing and signalling (9):
SalBow4G3074, SalBow5G1971, SalBow6G2110, SalBow6G3597, SalBow6G4216, SalBow6G6250, SalBow7G3116, SalBow8G3044, SalBow8G5243
